Organism: Salegentibacter echinorum. Proteins placed by automatic annotation (unreviewed entries).

Member: UDP-glucose--hexose-1-phosphate uridylyltransferase (EC 2.7.7.12). Genes: SAMN05444483_102301 (A0A1M5EAY4)
  alpha-D-galactose 1-phosphate + UDP-alpha-D-glucose = alpha-D-glucose 1-phosphate + UDP-alpha-D-galactose [RHEA:13989]
Member: UDP-glucose 4-epimerase (EC 5.1.3.2). Genes: SAMN05444483_11164 (A0A1M5JLU7)
  UDP-alpha-D-glucose = UDP-alpha-D-galactose [RHEA:22168]

Pathway: galactose metabolism (carbohydrate metabolism) in Salegentibacter echinorum.
